Organism: Carica papaya. PlantSEED functional roles with their genes and reactions; genes were assigned by protein similarity to curated Arabidopsis enzymes.

Alcohol dehydrogenase (EC 1.1.1.1)
  genes: evm.model.supercontig_37.115, evm.model.supercontig_72.33, evm.model.supercontig_6.95, evm.model.supercontig_106.91, evm.model.supercontig_129.1, evm.model.supercontig_129.4, evm.model.supercontig_129.3, evm.model.supercontig_129.5, evm.TU.contig_28852.2, evm.model.supercontig_129.6, evm.model.supercontig_55.1, evm.TU.contig_28852.3, evm.model.supercontig_26.284, evm.model.supercontig_8.185, evm.model.supercontig_42.139, evm.model.supercontig_278.2, evm.model.supercontig_49.68
  NAD + Ethanol <=> NADH + H+ + Acetaldehyde
Aldehyde dehydrogenase (EC 1.2.1.3)
  genes: evm.model.supercontig_124.36, evm.TU.contig_46910.1, evm.model.supercontig_69.12, evm.model.supercontig_824.5, evm.model.supercontig_25.134, evm.model.supercontig_6.201, evm.model.supercontig_84.64, evm.model.supercontig_64.104
  H2O + NAD + Acetaldehyde => NADH + Acetate + 2 H+
Acetyl-coenzyme A synthetase (EC 6.2.1.1)
  genes: evm.model.supercontig_70.30
  ATP + CoA + Acetate <=> PPi + AMP + Acetyl-CoA

PlantSEED subsystem: Ethanol Degradation.
Class: Other
MetaCyc pathways covered: ethanol degradation II